Monoterpene biosynthesis

Organism: Secale cereale
Source: Plant Reactome R-SCR-1119274; GO: monoterpene biosynthetic process (GO:0043693)

Inferred computationally, by protein orthology, from the curated rice pathway; names of forms and residue numbers follow that pathway's proteins.

Part of: Secondary metabolism

Steps:

1. (-)-(4S)-limonene synthase (plastid)
Inputs: GPP
Outputs: (-)-limonene + PPi
Location: plastid stroma
Catalyst: (4S)-limonene synthase, (4S)-limonene synthase activity (EC 4.2.3.16)
Where:
  GPP = geranyl diphosphate
  (-)-limonene = (4S)-limonene
  (4S)-limonene synthase = any of Homologues of exostosin family protein (LOC_OS01G01780.1), SECCE3Rv1G0181850
  Homologues of exostosin family protein (LOC_OS01G01780.1) = any of SECCE3Rv1G0145930, SECCE3Rv1G0145970, SECCE3Rv1G0146020

Genes (4): SECCE3Rv1G0145930, SECCE3Rv1G0145970, SECCE3Rv1G0146020, SECCE3Rv1G0181850